Organism: Anthoceros agrestis
Source: MapMan bin assignment (PLAZA 5.0)

Genes assigned to this bin (1):
- AagrBONN_evm.TU.Sc2ySwM_344.3069

MapMan bin: Chromatin organisation > post-translational histone modification > histone lysine methylation > JmjC group histone demethylase activities > histone demethylase (PKDM11)
Identifier: 12.3.3.8.7
Parent bin: Chromatin organisation > post-translational histone modification > histone lysine methylation > JmjC group histone demethylase activities
